Sphingolipid metabolism - Candidatus Phaeomarinibacter ectocarpi
KEGG pathway pect00600
Organism: Candidatus Phaeomarinibacter ectocarpi (Prokaryotes > Bacteria > Alphaproteobacteria > Phaeomarinibacter)
Genes are placed on KEGG's reference pathway by orthology. The organism may not use every step.
Only part of this genome's gene assignments is listed here.
Class: Metabolism > Lipid metabolism

Reactions:
* Sphingosine 1-phosphate => Ethanolamine phosphate. Sphingosine 1-phosphate <=> Ethanolamine phosphate + Hexadecenal (R06516, EC 4.1.2.27). Catalysed by sphinganine-1-phosphate aldolase: BN1012_Phect1456, BN1012_Phect2340.
* Sphinganine 1-phosphate => Ethanolamine phosphate. Sphinganine 1-phosphate <=> Ethanolamine phosphate + Hexadecanal (R02464, EC 4.1.2.27). Catalysed by sphinganine-1-phosphate aldolase: BN1012_Phect1456, BN1012_Phect2340.
